Organism: Durio zibethinus
Source: MapMan bin assignment (PLAZA 5.0)

Genes assigned to this bin (2):
- Duzib147G1693
- Duzib264G0885

MapMan bin: Protein biosynthesis > ribosome biogenesis > large ribosomal subunit (LSU) > LSU processome > pre-60S ribosomal subunit nuclear assembly > PES-BOP1-WDR12 (PeBoW) complex > component BOP1
Identifier: 17.1.2.2.1.10.2
Parent bin: Protein biosynthesis > ribosome biogenesis > large ribosomal subunit (LSU) > LSU processome > pre-60S ribosomal subunit nuclear assembly > PES-BOP1-WDR12 (PeBoW) complex
